16bestgem Scytosiphon promiscuus MALE: docosahexaenoate biosynthesis I (lower eukaryotes)
Organism: Scytosiphon promiscuus
5 reactions and 17 genes.

1. RXN-12797
   a [glycerolipid](7Z,10Z,13Z,16Z,19Z)-docosapentaenoate + dioxygen + 2 a ferrocytochrome b5 + 2 H+ => a [glycerolipid]-(4Z,7Z,10Z,13Z,16Z,19Z)-docosahexaenoate + 2 a ferricytochrome b5 + 2 H2O  (cytosol)
   Genes: (S_promiscuus_M_contig37_11424_1) or (S_promiscuus_M_contig9_18623_1) or (S_promiscuus_M_contig37_11425_1 and S_promiscuus_M_contig37_11424_1) or (S_promiscuus_M_contig57_15729_1)

2. RXN-13443
   (5Z,8Z,11Z,14Z,17Z)-3-oxodocosapentaenoyl-CoA + NAD(P)H + H+ => (3R,5Z,8Z,11Z,14Z,17Z)-3-hydroxydocosapentaenoyl-CoA + NAD(P)+  (cytosol)
   Genes: (S_promiscuus_M_contig5_14666_1) or (S_promiscuus_M_contig33_10379_1)

3. RXN-13444
   (3R,5Z,8Z,11Z,14Z,17Z)-3-hydroxydocosapentaenoyl-CoA => (2E,7Z,10Z,13Z,16Z,19Z)-docosahexaenoyl-CoA + H2O  (cytosol)
   Genes: (S_promiscuus_M_contig38_11619_1) or (S_promiscuus_M_contig9_18890_1) or (S_promiscuus_M_contig13_2433_1)

4. RXN-13445
   (2E,7Z,10Z,13Z,16Z,19Z)-docosahexaenoyl-CoA + a reduced two electron carrier => (7Z,10Z,13Z,16Z,19Z)-docosapentaenoyl-CoA + an oxidized electron carrier  (cytosol)
   Genes: (S_promiscuus_M_contig5_14626_1) or (S_promiscuus_M_contig3_9347_1)

5. RXN-17688
   a [glycerolipid]-(5Z,8Z,11Z,14Z,17Z)-icosapentaenoate + CoA <=> (5Z,8Z,11Z,14Z,17Z)-icosapentaenoyl-CoA + a glycerolipid  (cytosol)
   Genes: (S_promiscuus_M_contig6_16383_1) or (S_promiscuus_M_contig7_17428_1) or (S_promiscuus_M_contig21_6018_1) or (S_promiscuus_M_contig3_9217_1) or (S_promiscuus_M_contig34_10644_1) or (S_promiscuus_M_contig13_2385_1)